Pentose phosphate pathway in Inhella crocodyli

Class: Carbohydrate degradation. Proteins placed by automatic annotation (unreviewed entries).

Sub-pathway: D-ribose 5-phosphate from D-ribulose 5-phosphate (non-oxidative stage)
Step 1 of 1: ribose-5-phosphate isomerase (EC 5.3.1.6). Genes: rpiA (EOD73_02630, A0A437LRF0)
  aldehydo-D-ribose 5-phosphate = D-ribulose 5-phosphate [RHEA:14657]

Sub-pathway: D-glyceraldehyde 3-phosphate and beta-D-fructose 6-phosphate from D-ribose 5-phosphate and D-xylulose 5-phosphate (non-oxidative stage)
Step 2 of 3: transaldolase (EC 2.2.1.2). Genes: tal (EOD73_10050, A0A3S2WRS1)
  D-sedoheptulose 7-phosphate + D-glyceraldehyde 3-phosphate = D-erythrose 4-phosphate + beta-D-fructose 6-phosphate [RHEA:17053]

Sub-pathway: D-ribulose 5-phosphate from D-glucose 6-phosphate (oxidative stage)
Step 1 of 3: glucose-6-phosphate dehydrogenase (NADP(+)) (EC 1.1.1.49); glucose-6-phosphate dehydrogenase [NAD(P)(+)] (EC 1.1.1.363). Genes: zwf (EOD73_10040, A0A3S2VGD1)
  D-glucose 6-phosphate + NADP(+) = 6-phospho-D-glucono-1,5-lactone + NADPH + H(+) [RHEA:15841]
